Archaeal ribosomal proteins in Candidatus Syntrophocurvum alkaliphilum

Genome GCF_009734445.1 (Clostridia); 2 of 33 orthologous groups present.

- Rpl7Ae, Ribosomal protein L7Ae (RNA K-turn-binding protein) (COG1358): SYNTR_RS03005 (WP_197079169.1, 114 aa), SYNTR_RS10840 (WP_156204522.1, 83 aa)
- RPL14A, Ribosomal protein L14E/L6E/L27E (COG2163): SYNTR_RS10985 (WP_197079119.1, 64 aa)
Not found in this genome: RPP1A (COG2058), RPL13 (COG4352), RPL15A (COG1632), RPL18A (COG1727), RPL19A (COG2147), RPL20A (COG2157), RPL21A (COG2139), RPL24A (COG2075), RPL30E (COG1911), RPL31A (COG2097), Rpl32e (COG1717), RPL34A (COG2174), Rpl35A (COG2451), RPL43A (COG1997), RPL37A (COG2126), RPL39 (COG2167), RPL40A (COG1552), RPL42A (COG1631), RPS3A (COG1890), RPS4A (COG1471), RPS6A (COG2125), RPS8A (COG2007), RPS17A (COG1383), RPS19A (COG2238), RPS24A (COG2004), RPS25 (COG4901), RPS26B (COG4830), RPS27ae (COG1998), RPS27A (COG2051), RPS28A (COG2053), RPS30 (COG4919)
